EMBL GEMs Bermanella marisrubri RED65: Murein Biosynthesis
Organism: Bermanella marisrubri RED65
12 reactions and 7 genes.
The model file names no subsystems; reactions are grouped by the subsystem or pathway that their identifiers have in BiGG, VMH, KEGG or MetaCyc, so a group may be only a fragment of its pathway.

1. Murein D,D-carboxypeptidase (murein5p3p) (periplasm) (MDDCP5pp), EC 3.4.16.4
   H2O + Two linked disacharide pentapeptide and tripeptide murein units (uncrosslinked, middle of chain) => D-Alanine + Two linked disacharide tetrapeptide and tripeptide murein units (uncrosslinked, middle of chain)  (periplasm)
   Genes: WP_007018854.1

2. Murein L,D-carboxypeptidase (murein4p3p) (periplasm) (MLDCP2Bpp), EC 3.4.17.13
   H2O + Two linked disacharide tetrapeptide and tripeptide murein units (uncrosslinked, middle of chain) => D-Alanine + Two linked disacharide tripeptide murein units (uncrosslinked, middle of chain)  (periplasm)

3. Murein polymerizing transglycosylase (MPTG)
   2 Undecaprenyl-diphospho-N-acetylmuramoyl-(N-acetylglucosamine)-L-ala-D-glu-meso-2,6-diaminopimeloyl-D-ala-D-ala [cytosol] => 2 H+ [cytosol] + 2 Undecaprenyl diphosphate [cytosol] + Two linked disacharide pentapeptide murein units (uncrosslinked, middle of chain) [periplasm]
   Genes: WP_007018237.1 or WP_007018629.1 or (WP_007018237.1 and WP_007018831.1) or (WP_007018629.1 and WP_007018831.1)

4. Murein crosslinking transpeptidase 1A:(A2pm->D-ala) (periplasm) (MCTP1App)
   Two linked disacharide pentapeptide murein units (uncrosslinked, middle of chain) => D-Alanine + Two disacharide linked murein units, pentapeptide crosslinked tetrapeptide (A2pm->D-ala) (middle of chain)  (periplasm)
   Genes: WP_007016764.1 or WP_007018237.1 or WP_007018629.1 or WP_007018858.1

5. Murein D,D-carboxypeptidase (murein5px4p) (periplasm) (MDDCP1pp), EC 3.4.16.4
   H2O + Two disacharide linked murein units, pentapeptide crosslinked tetrapeptide (A2pm->D-ala) (middle of chain) => D-Alanine + Two disacharide linked murein units, tetrapeptide corsslinked tetrapeptide (A2pm->D-ala) (middle of chain)  (periplasm)
   Genes: WP_007018854.1

6. Murein crosslinking transpeptidase 1B:(A2pm->A2pm) (periplasm) (MCTP1Bpp)
   Two linked disacharide pentapeptide murein units (uncrosslinked, middle of chain) => D-Alanyl-D-alanine + Two disacharide linked murein units, pentapeptide corsslinked tripeptide (A2pm->A2pm) (middle of chain)  (periplasm)
   Genes: WP_007018237.1 or WP_007018629.1

7. Murein D,D-carboxypeptidase (murein5p5p) (periplasm) (MDDCP3pp), EC 3.4.16.4
   H2O + Two linked disacharide pentapeptide murein units (uncrosslinked, middle of chain) => D-Alanine + Two linked disacharide pentapeptide and tetrapeptide murein units (uncrosslinked, middle of chain)  (periplasm)
   Genes: WP_007018854.1

8. Murein D,D-carboxypeptidase (murein5p4p) (periplasm) (MDDCP4pp), EC 3.4.16.4
   H2O + Two linked disacharide pentapeptide and tetrapeptide murein units (uncrosslinked, middle of chain) => D-Alanine + Two linked disacharide tetrapeptide murein units (uncrosslinked, middle of chain)  (periplasm)
   Genes: WP_007018854.1

9. Murein L,D-carboxypeptidase (murein4p4p) (periplasm) (MLDCP1Bpp), EC 3.4.17.13
   H2O + Two linked disacharide tetrapeptide murein units (uncrosslinked, middle of chain) => D-Alanine + Two linked disacharide tetrapeptide and tripeptide murein units (uncrosslinked, middle of chain)  (periplasm)

10. Murein polymerizing transglycosylase 2 (three linked units) (MPTG2)
   Undecaprenyl-diphospho-N-acetylmuramoyl-(N-acetylglucosamine)-L-ala-D-glu-meso-2,6-diaminopimeloyl-D-ala-D-ala [cytosol] + Two linked disacharide pentapeptide murein units (uncrosslinked, middle of chain) [periplasm] => H+ [cytosol] + Undecaprenyl diphosphate [cytosol] + Three linked disacharide pentapeptide murein units (uncrosslinked, middle of chain) [periplasm]
   Genes: WP_007017075.1 or WP_007018237.1 or WP_007018629.1 or (WP_007018237.1 and WP_007018831.1) or (WP_007018629.1 and WP_007018831.1)

11. Murein crosslinking transpeptidase 1A:(A2pm->D-ala) (periplasm) (MCTP2App)
   Three linked disacharide pentapeptide murein units (uncrosslinked, middle of chain) => 2 D-Alanine + Three disacharide linked murein units (pentapeptide crosslinked tetrapeptide (A2pm->D-ala) tetrapeptide corsslinked tetrapeptide (A2pm->D-ala)) (middle of chain)  (periplasm)
   Genes: WP_007016764.1 or WP_007018237.1 or WP_007018629.1 or WP_007018858.1

12. Murein D,D-carboxypeptidase (murein5px4px4p) (periplasm) (MDDCP2pp), EC 3.4.16.4
   H2O + Three disacharide linked murein units (pentapeptide crosslinked tetrapeptide (A2pm->D-ala) tetrapeptide corsslinked tetrapeptide (A2pm->D-ala)) (middle of chain) => D-Alanine + Three disacharide linked murein units (tetrapeptide crosslinked tetrapeptide (A2pm->D-ala) & tetrapeptide corsslinked tetrapeptide (A2pm->D-ala)) (middle of chain)  (periplasm)
   Genes: WP_007018854.1